A KEGG organism pathway
Organism: Prevotella jejuni (Prokaryotes > Bacteria > Bacteroidota > Prevotella)
Genes are placed on KEGG's reference pathway by orthology. The organism may not use every step.

Reaction sequence 1
1) Tetrahydrofolate <=> 5,10-Methylenetetrahydrofolate. 5,10-Methylenetetrahydrofolate + Glycine + H2O <=> Tetrahydrofolate + L-Serine (R00945, EC 2.1.2.1). Catalysed by glycine hydroxymethyltransferase: glyA (CRM71_04240).
2) 5,10-Methylenetetrahydrofolate <=> 5,10-Methenyltetrahydrofolate. 5,10-Methylenetetrahydrofolate + NADP+ <=> 5,10-Methenyltetrahydrofolate + NADPH (R01220, EC 1.5.1.5). Catalysed by methylenetetrahydrofolate dehydrogenase (NADP+) / methenyltetrahydrofolate cyclohydrolase: CRM71_05385.
3) 5,10-Methenyltetrahydrofolate <=> 10-Formyltetrahydrofolate. 5,10-Methenyltetrahydrofolate + H2O <=> 10-Formyltetrahydrofolate + H+ (R01655, EC 3.5.4.9). Catalysed by methylenetetrahydrofolate dehydrogenase (NADP+) / methenyltetrahydrofolate cyclohydrolase: CRM71_05385.
4) 10-Formyltetrahydrofolate <=> Tetrahydrofolate. Tetrahydrofolate + Formate + ATP <=> ADP + Orthophosphate + 10-Formyltetrahydrofolate (R00943, EC 6.3.4.3). Catalysed by formate--tetrahydrofolate ligase: CRM71_10775.

Further reactions
  L-Methionine => S-Adenosyl-L-methionine. Orthophosphate + Diphosphate + S-Adenosyl-L-methionine <=> ATP + L-Methionine + H2O (R00177, EC 2.5.1.6). Catalysed by S-adenosylmethionine synthetase: CRM71_07735.
  5-Methyltetrahydrofolate <=> Tetrahydrofolate. 5-Methyltetrahydrofolate + L-Homocysteine <=> Tetrahydrofolate + L-Methionine (R00946, EC 2.1.1.13). Catalysed by 5-methyltetrahydrofolate--homocysteine methyltransferase: metH (CRM71_10570).
  Tetrahydrofolate <=> 5,10-Methylenetetrahydrofolate. [Protein]-S8-aminomethyldihydrolipoyllysine + Tetrahydrofolate <=> Dihydrolipoylprotein + 5,10-Methylenetetrahydrofolate + Ammonia (R04125, EC 2.1.2.10). Catalysed by glycine cleavage system T protein (aminomethyltransferase): gcvT (CRM71_10245).
  5,10-Methylenetetrahydrofolate <=> Dihydrofolate. dUMP + 5,10-Methylenetetrahydrofolate <=> Dihydrofolate + dTMP (R02101, EC 2.1.1.45). Catalysed by thymidylate synthase: CRM71_11040.
  Dihydrofolate <=> Tetrahydrofolate. Tetrahydrofolate + NAD+ <=> Dihydrofolate + NADH + H+ (R00936, EC 1.5.1.3). Catalysed by dihydrofolate reductase: CRM71_11045.
  Dihydrofolate <=> Tetrahydrofolate. Tetrahydrofolate + NADP+ <=> Dihydrofolate + NADPH + H+ (R00939, EC 1.5.1.3). Catalysed by dihydrofolate reductase: CRM71_11045.
  5,10-Methylenetetrahydrofolate => 5-Methyltetrahydrofolate. 5-Methyltetrahydrofolate + NAD+ <=> 5,10-Methylenetetrahydrofolate + NADH + H+ (R07168, EC 1.5.1.54). Catalysed by methylenetetrahydrofolate reductase (NADH): CRM71_02270.
  5,10-Methenyltetrahydrofolate => Folinic acid. Folinic acid <=> 5,10-Methenyltetrahydrofolate + H2O (R02300, EC 2.1.2.10). Catalysed by glycine cleavage system T protein (aminomethyltransferase): gcvT.
  Folinic acid => 5,10-Methenyltetrahydrofolate. ATP + Folinic acid + H+ <=> ADP + Orthophosphate + 5,10-Methenyltetrahydrofolate (R02301, EC 6.3.3.2). Catalysed by 5-formyltetrahydrofolate cyclo-ligase: CRM71_03460.
  5,10-Methenyltetrahydrofolate <=> 5-Formiminotetrahydrofolate. 5-Formiminotetrahydrofolate + H+ <=> 5,10-Methenyltetrahydrofolate + Ammonia (R02302, EC 4.3.1.4). Catalysed by glutamate formiminotransferase / formiminotetrahydrofolate cyclodeaminase: ftcD (CRM71_10935).
  5-Formiminotetrahydrofolate <=> Tetrahydrofolate. 5-Formiminotetrahydrofolate + L-Glutamate <=> Tetrahydrofolate + N-Formimino-L-glutamate (R02287, EC 2.1.2.5). Catalysed by glutamate formiminotransferase / formiminotetrahydrofolate cyclodeaminase: ftcD.
  Folinic acid => Tetrahydrofolate. Folinic acid + L-Glutamate <=> Tetrahydrofolate + N-Formyl-L-glutamate (R03189, EC 2.1.2.5). Catalysed by glutamate formiminotransferase / formiminotetrahydrofolate cyclodeaminase: ftcD.
  10-Formyltetrahydrofolate <=> Tetrahydrofolate. 10-Formyltetrahydrofolate + 1-(5'-Phosphoribosyl)-5-amino-4-imidazolecarboxamide <=> Tetrahydrofolate + 1-(5'-Phosphoribosyl)-5-formamido-4-imidazolecarboxamide (R04560, EC 2.1.2.3). Catalysed by phosphoribosylaminoimidazolecarboxamide formyltransferase / IMP cyclohydrolase: CRM71_02090.
  Folate => Tetrahydrofolate. Tetrahydrofolate + 2 NAD+ <=> Folate + 2 NADH + 2 H+ (R00937, EC 1.5.1.3). Catalysed by dihydrofolate reductase: CRM71_11045.
  Folate => Tetrahydrofolate. Tetrahydrofolate + 2 NADP+ <=> Folate + 2 NADPH + 2 H+ (R00940, EC 1.5.1.3). Catalysed by dihydrofolate reductase: CRM71_11045.
  Folate <=> Dihydrofolate. Dihydrofolate + NAD+ <=> Folate + NADH + H+ (R02235, EC 1.5.1.3). Catalysed by dihydrofolate reductase: CRM71_11045.
  Folate <=> Dihydrofolate. Dihydrofolate + NADP+ <=> Folate + NADPH + H+ (R02236, EC 1.5.1.3). Catalysed by dihydrofolate reductase: CRM71_11045.

Other genes on the map
  CRM71_10235: aminomethyl-transferring glycine dehydrogenase [K00282; EC 1.4.4.2]
  CRM71_10230: glycine dehydrogenase subunit 2 [K00283; EC 1.4.4.2]
  lpdA (CRM71_10225): dihydrolipoyl dehydrogenase [K00382; EC 1.8.1.4]
  gcvH (CRM71_10240): glycine cleavage system protein H [K02437]

Name of this pathway: One carbon pool by folate - Prevotella jejuni
KEGG pathway pje00670
Class: Metabolism > Metabolism of cofactors and vitamins

Modules complete in this genome
  C1-unit interconversion, prokaryotes (M00140)
  Glycine cleavage system (M00621)
